# Nutrient uptake > nitrogen assimilation > nitrate uptake system > nitrate-CPK-NLP signalling network > transcription factor (NLP6/7)

Organism: Triticum aestivum
Source: MapMan bin assignment (PLAZA 5.0)

Genes assigned to this bin (3):
- LOC123060841 (protein NLP3)
- LOC123069422 (protein NLP3)
- LOC123077913 (protein NLP3)

Identifier: 25.1.2.4.2
Parent bin: Nutrient uptake > nitrogen assimilation > nitrate uptake system > nitrate-CPK-NLP signalling network
